Lipid metabolism > phytosterol biosynthesis > phytosterol C4-demethylation complex > methylsterol monooxygenase component SMO1
Miscanthus sinensis, MapMan bin assignment (PLAZA 5.0)

Identifier: 5.5.2.1
Parent bin: Lipid metabolism > phytosterol biosynthesis > phytosterol C4-demethylation complex

Genes assigned to this bin (3):
- Misin01G292700
- MisinT065300
- Misin02G281300
